Bacterial secretion system - Atribacter laminatus
KEGG pathway alam03070
Organism: Atribacter laminatus (Prokaryotes > Bacteria > Atribacterota > Atribacter)
Genes are placed on KEGG's reference pathway by orthology. The organism may not use every step.
Class: Environmental Information Processing > Membrane transport

Genes
  RT761_01957: hypothetical protein [K03072]
  RT761_01958: hypothetical protein [K03074]
  secE (RT761_00315): Protein translocase subunit SecE [K03073]
  RT761_02469: hypothetical protein [K03075]
  secY (RT761_02603): Protein translocase subunit SecY [K03076]
  RT761_01956: hypothetical protein [K03210]
  yidC (RT761_01001): Membrane protein insertase YidC [K03217]
  secA (RT761_00561): Protein translocase subunit SecA [K03070; EC 7.4.2.8]
  ftsY (RT761_00079): Signal recognition particle receptor FtsY [K03110]
  ffh (RT761_00078): Signal recognition particle protein [K03106; EC 3.6.5.4]
